Organism: Maridesulfovibrio salexigens DSM 2638. Proteins placed by automatic annotation (unreviewed entries).

Sub-pathway: UDP from UMP (UMPK route)
Step 1 of 1: UMP kinase (EC 2.7.4.22). Genes: pyrH (Desal_1262, C6C1S9)
  UMP + ATP = UDP + ADP [RHEA:24400]

Pathway: CTP biosynthesis via de novo pathway (pyrimidine metabolism) in Maridesulfovibrio salexigens DSM 2638.
